Organism: Pseudomonas reinekei. Proteins placed by automatic annotation (unreviewed entries).

Sub-pathway: agmatine from L-arginine
Step 1 of 1: arginine decarboxylase (EC 4.1.1.19). Genes: speA (BVK86_18845, A0A1H0MR18)
  L-arginine + H(+) = agmatine + CO2 [RHEA:17641]

Pathway: agmatine biosynthesis (amine and polyamine biosynthesis) in Pseudomonas reinekei.
